TCA cycle in Propionimicrobium PCR01-08-3

Genome GCF_030286045.1 (Actinomycetota); 10 of 16 orthologous groups present.

- GltA, Citrate synthase (COG0372; EC 2.3.3.16): QQ658_RS09835 (WP_286024680.1, 428 aa), QQ658_RS14595 (WP_286025564.1, 428 aa)
  oxaloacetate + acetyl-CoA + H2O = citrate + CoA + H(+)
- AcnA, Aconitase A (COG1048; EC 4.2.1.3): QQ658_RS07550 (WP_286024270.1, 889 aa)
  citrate = D-threo-isocitrate
- Icd, Isocitrate dehydrogenase (COG0538; EC 1.1.1.42): QQ658_RS02660 (WP_286026137.1, 405 aa)
  D-threo-isocitrate + NADP(+) = 2-oxoglutarate + CO2 + NADPH
- LeuB, Isocitrate dehydrogenase (COG0473; EC 1.1.1.42): QQ658_RS04520 (WP_286026480.1, 355 aa), QQ658_RS10215 (WP_286024748.1, 360 aa)
  D-threo-isocitrate + NADP(+) = 2-oxoglutarate + CO2 + NADPH
- SucA, 2-oxoglutarate dehydrogenase complex, dehydrogenase (E1) component (COG0567; EC 1.2.4.2): QQ658_RS05510 (WP_286027039.1, 1267 aa)
  N(6)-[(R)-lipoyl]-L-lysyl-[protein] + 2-oxoglutarate + H(+) = N(6)-[(R)-S(8)-succinyldihydrolipoyl]-L-lysyl-[protein] + CO2
- SucD, Succinyl-CoA synthetase, alpha subunit (COG0074; EC 6.2.1.5): QQ658_RS02610 (WP_286026127.1, 292 aa)
  succinate + ATP + CoA = succinyl-CoA + ADP + phosphate
- SdhA, Succinate dehydrogenase, flavoprotein subunit (COG1053; EC 1.3.5.1): QQ658_RS01375 (WP_286025899.1, 546 aa), QQ658_RS08255 (WP_286024395.1, 674 aa)
  a quinone + succinate = fumarate + a quinol
- SdhB/FrdB, Succinate dehydrogenase, Fe-S protein subunit (COG0479; EC 1.3.5.1): QQ658_RS08250 (WP_286024394.1, 255 aa)
  a quinone + succinate = fumarate + a quinol
- FumC, Fumarase hydratase, class II (COG0114; EC 4.2.1.2): QQ658_RS09770 (WP_286024667.1, 466 aa)
  (S)-malate = fumarate + H2O
- Mdh, Malate dehydrogenase (COG0039; EC 1.1.1.37): QQ658_RS02645 (WP_286026134.1, 327 aa), QQ658_RS13305 (WP_286025319.1, 324 aa), QQ658_RS14460 (WP_286025540.1, 334 aa)
  (S)-malate + NAD(+) = oxaloacetate + NADH + H(+)
Not found in this genome: AcnB (COG1049), IcdM (COG2838), SucC (COG0045), TtdA (COG1951), FumA (COG1838), AllD (COG2055)
